IMP biosynthesis via de novo pathway in Ilyobacter polytropus DSM 2926

Class: Purine metabolism. Proteins placed by automatic annotation (unreviewed entries).

Sub-pathway: IMP from 5-formamido-1-(5-phospho-D-ribosyl)imidazole-4-carboxamide
Step 1 of 1: IMP cyclohydrolase (EC 3.5.4.10); phosphoribosylaminoimidazolecarboxamide formyltransferase (EC 2.1.2.3). Genes: purH (Ilyop_2197, E3HCI4)
  IMP + H2O = 5-formamido-1-(5-phospho-D-ribosyl)imidazole-4-carboxamide [RHEA:18445]
  (6R)-10-formyltetrahydrofolate + 5-amino-1-(5-phospho-beta-D-ribosyl)imidazole-4-carboxamide = 5-formamido-1-(5-phospho-D-ribosyl)imidazole-4-carboxamide + (6S)-5,6,7,8-tetrahydrofolate [RHEA:22192]

Sub-pathway: N(1)-(5-phospho-D-ribosyl)glycinamide from 5-phospho-alpha-D-ribose 1-diphosphate
Step 1 of 2: amidophosphoribosyltransferase (EC 2.4.2.14). Genes: purF (Ilyop_2200, E3HCI7)
  5-phospho-beta-D-ribosylamine + L-glutamate + diphosphate = 5-phospho-alpha-D-ribose 1-diphosphate + L-glutamine + H2O [RHEA:14905]
Step 2 of 2: phosphoribosylamine--glycine ligase (EC 6.3.4.13). Genes: purD (Ilyop_2196, E3HCI3)
  5-phospho-beta-D-ribosylamine + glycine + ATP = N(1)-(5-phospho-beta-D-ribosyl)glycinamide + ADP + phosphate + H(+) [RHEA:17453]

Sub-pathway: N(2)-formyl-N(1)-(5-phospho-D-ribosyl)glycinamide from N(1)-(5-phospho-D-ribosyl)glycinamide (10-formyl THF route)
Step 1 of 1: phosphoribosylglycinamide formyltransferase 1 (EC 2.1.2.2). Genes: purN (Ilyop_2198, E3HCI5)
  N(1)-(5-phospho-beta-D-ribosyl)glycinamide + (6R)-10-formyltetrahydrofolate = N(2)-formyl-N(1)-(5-phospho-beta-D-ribosyl)glycinamide + (6S)-5,6,7,8-tetrahydrofolate + H(+) [RHEA:15053]

Sub-pathway: 5-amino-1-(5-phospho-D-ribosyl)imidazole from N(2)-formyl-N(1)-(5-phospho-D-ribosyl)glycinamide
Step 2 of 2: phosphoribosylformylglycinamidine cyclo-ligase (EC 6.3.3.1). Genes: purM (Ilyop_2199, E3HCI6)
  2-formamido-N(1)-(5-O-phospho-beta-D-ribosyl)acetamidine + ATP = 5-amino-1-(5-phospho-beta-D-ribosyl)imidazole + ADP + phosphate + H(+) [RHEA:23032]

Sub-pathway: 5-amino-1-(5-phospho-D-ribosyl)imidazole-4-carboxylate from 5-amino-1-(5-phospho-D-ribosyl)imidazole (N5-CAIR route)
Step 1 of 2: 5-(carboxyamino)imidazole ribonucleotide synthase (EC 6.3.4.18). Genes: purK (Ilyop_2202, E3HCI9)
  5-amino-1-(5-phospho-beta-D-ribosyl)imidazole + hydrogencarbonate + ATP = 5-carboxyamino-1-(5-phospho-D-ribosyl)imidazole + ADP + phosphate + 2 H(+) [RHEA:19317]
Step 2 of 2: 5-(carboxyamino)imidazole ribonucleotide mutase (EC 5.4.99.18). Genes: purE (Ilyop_2203, E3HCJ0)
  5-carboxyamino-1-(5-phospho-D-ribosyl)imidazole + H(+) = 5-amino-1-(5-phospho-D-ribosyl)imidazole-4-carboxylate [RHEA:13193]

Sub-pathway: 5-amino-1-(5-phospho-D-ribosyl)imidazole-4-carboxamide from 5-amino-1-(5-phospho-D-ribosyl)imidazole-4-carboxylate
Step 1 of 2: phosphoribosylaminoimidazolesuccinocarboxamide synthase (EC 6.3.2.6). Genes: purC (Ilyop_2201, E3HCI8)
  5-amino-1-(5-phospho-D-ribosyl)imidazole-4-carboxylate + L-aspartate + ATP = (2S)-2-[5-amino-1-(5-phospho-beta-D-ribosyl)imidazole-4-carboxamido]succinate + ADP + phosphate + 2 H(+) [RHEA:22628]
Step 2 of 2: adenylosuccinate lyase (EC 4.3.2.2). Genes: Ilyop_0196 (E3H889)
  (2S)-2-[5-amino-1-(5-phospho-beta-D-ribosyl)imidazole-4-carboxamido]succinate = 5-amino-1-(5-phospho-beta-D-ribosyl)imidazole-4-carboxamide + fumarate [RHEA:23920]
  N(6)-(1,2-dicarboxyethyl)-AMP = fumarate + AMP [RHEA:16853]
